One subsystem of EMBL GEMs Paracoccus denitrificans PD1222, a genome-scale metabolic model of Paracoccus denitrificans PD1222: 11 reactions and 12 genes.
The model file names no subsystems; reactions are grouped by the subsystem or pathway that their identifiers have in BiGG, VMH, KEGG or MetaCyc, so a group may be only a fragment of its pathway.

reaction | equation | compartment | EC | gene rule | PMID
D-serine dehydrogenase | NADP+ + D-Serine <=> 2-Aminomalonate semialdehyde + H+ + NADPH | cytosol | - | EO213_RS15880 | -
L-serine dehydrogenase | NADP+ + L-Serine <=> 2-Aminomalonate semialdehyde + H+ + NADPH | cytosol | 1.1.1.276 | EO213_RS15880 | -
Glycerate kinase | ATP + (R)-Glycerate => D-Glycerate 2-phosphate + ADP + H+ | cytosol | 2.7.1.31 | EO213_RS04640 or EO213_RS25040 | -
Phosphoglycerate dehydrogenase | 3-Phospho-D-glycerate + NAD+ => 3-Phosphohydroxypyruvate + H+ + NADH | cytosol | 1.1.1.95 | serA or EO213_RS17410 or EO213_RS25215 | -
Phosphoserine transaminase | 3-Phosphohydroxypyruvate + L-Glutamate => 2-Oxoglutarate + O-Phospho-L-serine | cytosol | 2.6.1.52 | EO213_RS12010 | -
Phosphoserine phosphatase (L-serine) | H2O + O-Phospho-L-serine => Phosphate + L-Serine | cytosol | 3.1.3.3 | serB | -
Glycine hydroxymethyltransferase, reversible | L-Serine + 5,6,7,8-Tetrahydrofolate <=> Glycine + H2O + 5,10-Methylenetetrahydrofolate | cytosol | 2.1.2.1 | glyA | -
L-serine deaminase | L-Serine => Ammonium + Pyruvate | cytosol | 4.3.1.19 | eutB or EO213_RS21045 | -
Phospho-L-serine phosphatase (periplasmic) | H2O + O-Phospho-L-serine => Phosphate + L-Serine | periplasm | 3.1.3.3 | aphA | -
D-serine deaminase | D-Serine => Ammonium + Pyruvate | cytosol | 4.3.1.18 | EO213_RS21045 | -
L-threonine dehydrogenase | NAD+ + L-Threonine => L-2-Amino-3-oxobutanoate + H+ + NADH | cytosol | 1.1.1.103 | - | -

Subsystem: Glycine and Serine Metabolism